Organism: Bacteroides pyogenes. Proteins placed by automatic annotation (unreviewed entries).

Member: N-acetylmuramic acid 6-phosphate etherase (EC 4.2.1.126). Genes: murQ (FNJ60_07115, A0A5D3FNN0)
  N-acetyl-D-muramate 6-phosphate + H2O = N-acetyl-D-glucosamine 6-phosphate + (R)-lactate [RHEA:26410]

Pathway: N-acetylmuramate degradation (amino-sugar metabolism) in Bacteroides pyogenes.
